Protein lipoylation via exogenous pathway in Botrytis paeoniae

Class: Protein modification. Proteins placed by automatic annotation (unreviewed entries).

Other members. Genes: BPAE_0128g00260 (A0A4Z1FFA1)
